One subsystem of EMBL GEMs Salimicrobium halophilum DSM 4771, a genome-scale metabolic model of Salimicrobium halophilum DSM 4771: 14 reactions and 16 genes.
The model file names no subsystems; reactions are grouped by the subsystem or pathway that their identifiers have in BiGG, VMH, KEGG or MetaCyc, so a group may be only a fragment of its pathway.

reaction | equation | compartment | EC | gene rule | PMID
Oxoglutarate dehydrogenase (dihydrolipoamide S-succinyltransferase) | CoA + S Succinyldihydrolipoamide -> Succinyl-CoA + Dihydrolipoamide | cytosol | 2.3.1.61 | WP_093193542.1 | -
Succinyl-CoA synthetase (ADP-forming) | ATP + CoA + Succinate <-> ADP + Phosphate + Succinyl-CoA | cytosol | 6.2.1.5 | WP_093191731.1 and WP_093191734.1 | -
Fumarase | Fumarate + H2O <-> L-Malate | cytosol | 4.2.1.2 | WP_093193587.1 | -
Malate dehydrogenase | L-Malate + NAD+ <-> H+ + NADH + Oxaloacetate | cytosol | 1.1.1.37 | WP_093194399.1 | -
Citrate synthase | Acetyl-CoA + H2O + Oxaloacetate -> Citrate + CoA + H+ | cytosol | 2.3.3.3 | WP_093194401.1 | -
Aconitase | Citrate <-> Isocitrate | cytosol | 4.2.1.3 | WP_093192014.1 | -
Aconitase (half-reaction B, Isocitrate hydro-lyase) | Cis-Aconitate + H2O <-> Isocitrate | cytosol | 4.2.1.3 | WP_093193512.1 | -
Isocitrate dehydrogenase (NADP) | Isocitrate + NADP+ <-> 2-Oxoglutarate + CO2 + NADPH | cytosol | 1.1.1.42 | WP_093194400.1 | -
2-Oxogluterate dehydrogenase | 2-Oxoglutarate + CoA + NAD+ -> CO2 + NADH + Succinyl-CoA | cytosol | 2.3.1.61 | WP_093191969.1 and WP_093193541.1 and WP_093193542.1 | -
2 oxoglutarate decarboxylase | 2-Oxoglutarate + H+ -> CO2 + Succinic semialdehyde | cytosol | 4.1.1.71 | WP_093194325.1 | -
Aconitase (half-reaction A, Citrate hydro-lyase) | Citrate <-> Cis-Aconitate + H2O | cytosol | 4.2.1.3 | WP_093193512.1 | -
Malate dehydrogenase (ubiquinone 8 as acceptor) | L-Malate + Ubiquinone-8 -> Oxaloacetate + Ubiquinol-8 | cytosol | - | WP_093194148.1 | -
Malate dehydrogenase (menaquinone 8 as acceptor) | L-Malate + Menaquinone 8 -> Menaquinol 8 + Oxaloacetate | cytosol | - | WP_093194148.1 | -
Succinate dehydrogenase | FADH2 + Fumarate -> FAD + Succinate | cytosol | 1.3.5.1 | WP_093194359.1 and WP_093194360.1 and WP_093194361.1 | -

Genes: WP_093192014.1, WP_093193512.1, WP_093193542.1, WP_093191969.1, WP_093193541.1, WP_093194401.1, WP_093193587.1, WP_093194400.1, WP_093194399.1, WP_093194148.1, WP_093194325.1, WP_093194359.1, WP_093194360.1, WP_093194361.1, WP_093191731.1, WP_093191734.1

Subsystem: Citric Acid Cycle